One subsystem of AGORA2 Pseudoxanthomonas mexicana CCH9 G4, a genome-scale metabolic model of Pseudoxanthomonas mexicana CCH9 G4, version 2.01: 9 reactions and 11 genes.
Reactions are grouped by the subsystem they have in other AGORA2 strains.

reaction | equation | compartment | EC | gene rule | PMID
Hexosaminidase | N,N-diacetylchitobiose + H2O <-> 2 N-acetyl-D-glucosamine | cytoplasm | 3.2.1.52 | AX730_RS07375 | -
N-Acetylglucosamine Kinase | N-acetyl-D-glucosamine + ATP -> N-acetyl-D-glucosamine 6-phosphate(2-) + ADP + H+ | cytoplasm | 2.7.1.59 | AX730_RS07385 or AX730_RS00535 | -
N-Acetylglucosamine-6-Phosphate Deacetylase | N-acetyl-D-glucosamine 6-phosphate(2-) + H2O -> Acetate + D-Glucosamine 6-phosphate | cytoplasm | 3.5.1.25 | AX730_RS07405 | -
Glucosamine-6-Phosphate Deaminase | D-Glucosamine 6-phosphate + H2O -> D-Fructose 6-phosphate + Ammonium | cytoplasm | 3.5.99.6 | AX730_RS07400 | -
Glutamine-Fructose-6-Phosphate Transaminase | D-Fructose 6-phosphate + L-glutamine -> D-Glucosamine 6-phosphate + L-glutamate | cytoplasm | 2.6.1.16 | AX730_RS12740 | -
UDP-N-Acetylglucosamine Diphosphorylase | N-Acetyl-D-glucosamine 1-phosphate + H+ + UTP -> Diphosphate + UDP-N-acetyl-alpha-D-glucosamine(2-) | cytoplasm | 2.7.7.23 | AX730_RS12700 and AX730_RS12700 | -
UDP-N-Acetylglucosamine 4-Epimerase | UDP-N-acetyl-alpha-D-glucosamine(2-) <-> UDP-N-acetyl-D-galactosamine(2-) | cytoplasm | 5.1.3.7 | AX730_RS09245 or AX730_RS05830 | -
UDP-N-acetylglucosamine acyltransferase | (R)-3-Hydroxytetradecanoyl-[acyl-carrier protein] + UDP-N-acetyl-alpha-D-glucosamine(2-) <-> acyl carrier protein + UDP-3-O-(3-hydroxytetradecanoyl)-N-acetylglucosamine | cytoplasm | 2.3.1.129 | AX730_RS08620 | -
UDP-N-acetylglucosamine 1-carboxyvinyltransferase (EC 2.5.1.7) | Phosphoenolpyruvate + UDP-N-acetyl-alpha-D-glucosamine(2-) <-> phosphate + UDP-N-acetyl-3-O-(1-carboxyvinyl)-D-glucosamine | cytoplasm | 2.5.1.7 | AX730_RS03720 | -

Subsystem: Aminosugar metabolism